Metabolic network rhea_SYNY3 of Synechocystis sp. (strain ATCC 27184 / PCC 6803 / Kazusa): one group of reactions.

- acetate--CoA ligase: acetyl-CoA + diphosphate + AMP <=> CoA + ATP + acetate [generic compartment 1]. Genes: acs

Group: Ligases: forming carbon-sulfur bonds (EC 6.2)
